RNA biosynthesis > transcriptional regulation > transcription factor (DPB3)
Daucus carota, MapMan bin assignment (PLAZA 5.0)

Identifier: 15.5.48
Parent bin: RNA biosynthesis > transcriptional regulation

Genes assigned to this bin (1):
- DCAR_031200
